Ligand: anos1a
Organism: Danio rerio

Receptors in cell-cell communication lists:
- fgfr1a (Fibroblast growth factor receptor 1-A): listed by ConnectomeDB2025; inferred from the human pair; PMID 19696444